Clusters of the STRING functional association network
Organism: Oryctolagus cuniculus

Mixed, incl. Neuropeptide Y receptor family, and Negative regulation of smoothened signaling pathway involved in dorsal/ventral neural tube patterning: QRFPR, GPR6, GPR88, GPR83, GPR63, TAAR1, GPR161, LOC100340278, GPR157, SSTR3, GPR52, TULP3
Negative regulation of smoothened signaling pathway involved in dorsal/ventral neural tube patterning, and Somatostatin receptor family: QRFPR, GPR161, GPR157, SSTR3, TULP3
Mixed, incl. Neuropeptide Y receptor family, and G protein-coupled receptor 3/6/12 orphan: GPR6, GPR88, GPR83, GPR63, LOC100340278, GPR52
Mixed, incl. Arrestin family protein binding, and Free fatty acid receptors: GPR174, GPBAR1, GPR135, FFAR4, GPR17, ADGRF2, GPRC5C, OR51E1, OXGR1, GPR12, GPR180, FFAR2, SUCNR1, FFAR3, GPR101, GPR50, LOC100351515, GPR142, GPR65, GPR85, GPR3, HCAR2, GPR61
Mixed, incl. Free fatty acid receptors, and Arrestin family protein binding: GPBAR1, GPR135, FFAR4, ADGRF2, GPRC5C, OR51E1, OXGR1, GPR180, FFAR2, SUCNR1, FFAR3, GPR50, LOC100351515, GPR142, HCAR2
Mixed, incl. Free fatty acid receptors, and Arrestin family protein binding: GPBAR1, GPR135, FFAR4, ADGRF2, GPRC5C, OR51E1, FFAR2, FFAR3, LOC100351515, GPR142
Free fatty acid receptors, and Cellular response to bile acid: GPBAR1, FFAR4, FFAR2, FFAR3, LOC100351515
Mixed, incl. Renin secretion into blood stream, and Intimal thickness related receptor, IRP: OXGR1, GPR180, SUCNR1, GPR50, HCAR2
Mixed, incl. G protein-coupled receptor 3/6/12 orphan, and P2Y receptors: GPR174, GPR17, GPR12, GPR101, GPR65, GPR85, GPR3, GPR61
Relaxin receptors, and Hormone ligand-binding receptors: RXFP1, TSHR, INSL5, RXFP3, GPHB5, CGA, FSHR, RLN3, RNF6, FSHB, Tshb, RXFP4, RELH_RABIT, LHB, PCSK5, LHCGR, LOC108178086, RLN1, RXFP2
Relaxin receptors: RXFP1, INSL5, RXFP3, RLN3, RNF6, RXFP4, RELH_RABIT, PCSK5, LOC108178086, RLN1, RXFP2
Relaxin receptors: INSL5, RXFP3, RLN3, RXFP4, RXFP2
Hormone ligand-binding receptors: TSHR, CGA, FSHR, FSHB, Tshb
Mixed, incl. Respiratory chain complex II assembly, and Prokineticin: SDHAF2, KIF1B, PROK2, TACR3, TMEM127, CHD7, SEMA3D, PROK1, SDHAF1, GNRH1, SDHAF3, GNRHR, NSMF, FEZF1, ORYCUNV1R1544, MPP4, PROKR1, TAC3, ENSOCUP00000032833, KISS1, ORYCUNV1R1594, ANOS1, PROKR2, TMEM238L
Mixed, incl. Prokineticin, and Tachykinin receptors bind tachykinins: PROK2, TACR3, CHD7, SEMA3D, PROK1, GNRH1, GNRHR, NSMF, FEZF1, MPP4, PROKR1, TAC3, KISS1, ANOS1, PROKR2, TMEM238L
Mixed, incl. Tachykinin receptors bind tachykinins, and Hormone ligand-binding receptors: PROK2, TACR3, CHD7, GNRH1, GNRHR, NSMF, MPP4, TAC3, KISS1, ANOS1, PROKR2
Tachykinin receptors bind tachykinins, and Gonadotropin-releasing hormone: TACR3, GNRH1, GNRHR, TAC3, KISS1
Mixed, incl. Conjugation with cellular fusion, and Domain of unknown function (DUF1977): DNAJC2, HSPA12B, HSPA14, DNAJB12, DNAJC1
Respiratory chain complex II assembly, and Flavinator of succinate dehydrogenase: SDHAF2, KIF1B, TMEM127, SDHAF1, SDHAF3
Mixed, incl. P domain, and Chromogranin A/B/C: PAM, CPE, CORIN, PCSK1N, PCSK7, PCSK1, USP24, PCSK2, PCSK6, CHGA, NPTXR, SCG2, SCG3, CHGB, PTPRN, U3KN68_RABIT, ENSOCUP00000027714, LIPG, TMPRSS13
Chromogranin A/B/C, and Neurexin family protein binding: PAM, CPE, PCSK2, CHGA, SCG2, SCG3, CHGB, PTPRN, U3KN68_RABIT, ENSOCUP00000027714
Neurexin family protein binding, and Insulin metabolic process: PAM, CPE, PCSK2, U3KN68_RABIT, ENSOCUP00000027714
Mixed, incl. P domain, and Lipoprotein lipase: CORIN, PCSK7, PCSK1, USP24, PCSK6, LIPG, TMPRSS13
Histamine receptors, and Predicted transmembrane and coiled-coil 2 protein: HRH4, G1U5J3_RABIT, TM4SF5, HRH2, TMCC2
Mixed, incl. Trace-amine receptor activity, and Olfactory receptor binding: RTP1, RTP2, ODR4, ANO2, TAAR2, TAAR9, CNGA2, REEP1, G1SZJ0_RABIT, OR1J1, OR52N4, OR11H4, TAAR6, CCDC33, OR5P3, OR11A1, OR6A2, OR1A2, TAAR5, OR51E2, OR56A4, OR51B4, OR9G4, TAAR4, CNGA4, ENSOCUP00000027636, ANO2-2, PCDHAC2, RIC8B
Mixed, incl. Olfactory receptor binding, and Cyclic nucleotide-gated channel, C-terminal leucine zipper domain: RTP1, RTP2, ODR4, ANO2, CNGA2, REEP1, G1SZJ0_RABIT, OR1J1, OR11H4, OR5P3, OR11A1, OR6A2, OR1A2, OR51E2, OR56A4, OR51B4, OR9G4, CNGA4, ANO2-2, RIC8B
Mixed, incl. Olfactory receptor binding, and Cyclic nucleotide-gated channel, C-terminal leucine zipper domain: RTP1, RTP2, ODR4, ANO2, CNGA2, REEP1, G1SZJ0_RABIT, OR5P3, OR11A1, OR51E2, OR56A4, OR9G4, CNGA4, ANO2-2
Olfactory receptor binding, and Cyclic nucleotide-gated channel, C-terminal leucine zipper domain: RTP1, RTP2, ODR4, CNGA2, REEP1, G1SZJ0_RABIT, OR51E2, CNGA4
Mixed, incl. Anoctamin, dimerisation domain, and Intracellular chloride channel activity: ANO2, OR11A1, OR56A4, OR9G4, ANO2-2
Trace-amine receptor activity, and Cadherin, C-terminal catenin-binding domain: TAAR2, TAAR6, TAAR5, ENSOCUP00000027636, PCDHAC2
Taste receptor type 2, and Mas-related G protein-coupled receptor family: TAS2R7, TAS2R3, TAS2R4, PLCB2, TAS1R2, FANCD2OS, TAS2R16, OR6K6, G1TIP1_RABIT, TAS2R1, TAS2R40, G1TRI2_RABIT, TAS1R1, TAS2R9, G1TV16_RABIT, CALHM3, GNAT3, G1U023_RABIT, OR4D11, OR4K17, G1U789_RABIT, LOC100346388, LOC100348529, ENSOCUP00000028189, TAS2R60, MGRA, ENSOCUP00000033954, LOC100349038, LOC100348034, LOC100338230, LOC138843652, OR3A1, ENSOCUP00000040629, OR4Q3, LOC100342614, C1orf216, LOC100347787, MGRG2, LOC100349290, TAS2R10, TAS2R13, ENSOCUP00000048650, ENSOCUP00000049450
Taste receptor type 2, and Mas-related G protein-coupled receptor family: TAS2R7, TAS2R3, TAS2R4, PLCB2, TAS1R2, FANCD2OS, TAS2R16, G1TIP1_RABIT, TAS2R1, TAS2R40, G1TRI2_RABIT, TAS1R1, TAS2R9, G1TV16_RABIT, CALHM3, GNAT3, OR4D11, G1U789_RABIT, LOC100348529, ENSOCUP00000028189, TAS2R60, MGRA, ENSOCUP00000033954, LOC100349038, LOC100348034, LOC100338230, LOC138843652, OR3A1, ENSOCUP00000040629, LOC100342614, C1orf216, MGRG2, LOC100349290, TAS2R10, TAS2R13, ENSOCUP00000048650
Taste receptor activity, and PLC-beta C terminal: TAS2R7, TAS2R3, TAS2R4, PLCB2, TAS1R2, TAS2R16, TAS2R1, TAS2R40, G1TRI2_RABIT, TAS1R1, TAS2R9, CALHM3, GNAT3, OR4D11, ENSOCUP00000028189, TAS2R60, MGRA, ENSOCUP00000033954, LOC100338230, ENSOCUP00000040629, LOC100342614, TAS2R10
Taste receptor activity, and PLC-beta C terminal: TAS2R3, TAS2R4, PLCB2, TAS1R2, TAS2R16, TAS2R1, TAS2R40, TAS1R1, TAS2R9, CALHM3, GNAT3, ENSOCUP00000028189, TAS2R60, ENSOCUP00000033954, LOC100338230, LOC100342614, TAS2R10
Sensory perception of sweet, bitter, and umami (glutamate) taste: TAS2R3, TAS2R4, PLCB2, TAS1R2, TAS2R16, TAS2R1, TAS2R40, TAS1R1, CALHM3, GNAT3, ENSOCUP00000033954, TAS2R10
Mixed, incl. Sensory perception of umami taste, and PLC-beta C terminal: PLCB2, TAS1R2, TAS2R16, TAS1R1, CALHM3, GNAT3, ENSOCUP00000033954
Taste receptor activity: TAS2R3, TAS2R4, TAS2R1, TAS2R40, TAS2R10
Mixed, incl. ATP-dependent protein folding chaperone, and GrpE: DNAJC10, HSPA9, LONP2, HSPE1, PLAAT1, HSPD1, HTRA1, ANKRD45, GRPEL2, LOC100344662, G1TQ44_RABIT, G1TSX5_RABIT, G1TUB2_RABIT, G1U2E4_RABIT, G1U675_RABIT, CLPP, HSPA12A, LOC100358731, CLPX, LOC100341867, SIL1, ENSOCUP00000039275, DNAJA3, CLPB, ENSOCUP00000049262
Angiotensin receptor activity, and Taste receptor type 2: TAS2R7, G1TRI2_RABIT, OR4D11, MGRA, ENSOCUP00000040629
Mixed, incl. GrpE, and GroES chaperonin family: HSPA9, LONP2, HSPE1, HSPD1, HTRA1, GRPEL2, LOC100344662, G1TQ44_RABIT, G1TUB2_RABIT, G1U2E4_RABIT, G1U675_RABIT, CLPP, HSPA12A, LOC100358731, CLPX, LOC100341867, ENSOCUP00000039275, DNAJA3, CLPB, ENSOCUP00000049262
